Methylation pathways
Organism: Mus musculus. WikiPathways WP704.
This pathway was inferred from Homo sapiens pathway WP704.gpml (WP704_r137145) with a 100.0% conversion rate.
Classified as: classic metabolic pathway; protein modification pathway

This pathway describes the addition of methyl groups to small molecules. SAM, S-Adenosyl methionine, is utilized as a methyl donor and SAH is produced. This process is important in drug metabolism.

Proteins on this pathway have targeted assays available via the CPTAC Assay Portal.

How the pathway is wired (the order is not curated; it follows the arrows of the diagram):
1. ATP leads to Phosphate
2. L-Methionine leads to S-Adenosylmethionine (promoted by Mat1a:Mat2a:Mat2b complex)
3. L-Methionine leads to S-Adenosylmethionine
4. S-Adenosylmethionine leads to S-Adenosylhomocysteine
5. Substrate leads to O-methylated substrate (promoted by Comt)
6. Substrate leads to N-methylated substrate (promoted by Pnmt:Hnmt:Inmt:Nnmt complex)
7. Substrate leads to S-methylated substrate (promoted by Tpmt)

Members (9): Mat1a, Mat2a, Tpmt, Pnmt, Mat2b, Hnmt, Inmt, Nnmt, Comt

Compounds: N-methylated substrate, Phosphate (HMDB0001429), S-Adenosylhomocysteine (HMDB0000939), S-methylated substrate, Substrate, O-methylated substrate, S-Adenosylmethionine (HMDB0001185), ATP (HMDB0000538), L-Methionine (HMDB0000696)

Diagram labels: SAM synthesis (co-substrate); O-methylation; N-methylation; S-methylation
References:
- Weinshilboum RM (2006) Pharmacogenomics: catechol O-methyltransferase to thiopurine S-methyltransferase. Cell Mol Neurobiol. PMID 16807786
- Testa B et al. (2008) The biochemistry of drug metabolism--an introduction: part 4. reactions of conjugation and their enzymes. Chem Biodivers. PMID 19035562